One subsystem of phaeogem Ectocarpus subulatus, a genome-scale metabolic model of Ectocarpus subulatus: 4 reactions and 10 genes.

1. GTP cyclohydrolase II
   4 H2O + GTP → 3 H+ + 2 phosphate + 2,5-diamino-6-(5-phospho-D-ribosylamino)pyrimidin-4(3H)-one + formate  (cytosol)
   Genes: (EsuBft148_8) or (EsuBft472_2) or (EsuBft1003_5) or (EsuBft896_5) or (EsuBft48_21) or (EsuBft489_2) or (EsuBft48_22) or (EsuBft148_9) or (EsuBft148_10)

2. 2,5-Diamino-6-hydroxy-4-(5-phosphoribosylamino)-pyrimidine
   H+ + H2O + 2,5-diamino-6-(5-phospho-D-ribosylamino)pyrimidin-4(3H)-one → 5-amino-6-(5-phospho-D-ribosylamino)uracil + ammonium  (cytosol)
   Genes: (EsuBft896_5) or (EsuBft1003_5)

3. 5-amino-6-(5-phosphoribitylamino)uracil:NADP+ 1'-oxidoreductase
   5-amino-6-(5-phospho-D-ribosylamino)uracil + NADPH + H+ → 5-amino-6-(5-phospho-D-ribitylamino)uracil + NADP+  (cytosol)
   Genes: (EsuBft1003_5) or (EsuBft896_5)

4. pyrimidine phosphatase
   5-amino-6-(5-phospho-D-ribitylamino)uracil + H2O → 5-amino-6-(D-ribitylamino)uracil + phosphate  (cytosol)
   Genes: EsuBft52_4

Subsystem: toxoflavin biosynthesis